L-threonine biosynthesis in Pontibacter ramchanderi

Class: Amino-acid biosynthesis. Proteins placed by automatic annotation (unreviewed entries).

Sub-pathway: L-threonine from L-aspartate
Step 1 of 5: aspartate kinase (EC 2.7.2.4). Genes: BD749_2820 (A0A2N3U8A9), BD749_1561 (A0A2N3UAP0)
  L-aspartate + ATP = 4-phospho-L-aspartate + ADP [RHEA:23776]
Step 2 of 5: aspartate-semialdehyde dehydrogenase (EC 1.2.1.11). Genes: asd (BD749_1951, A0A2N3UBR9)
  L-aspartate 4-semialdehyde + phosphate + NADP(+) = 4-phospho-L-aspartate + NADPH + H(+) [RHEA:24284]
Step 3 of 5: homoserine dehydrogenase (EC 1.1.1.3). Genes: BD749_2823 (A0A2N3U8B1)
  L-homoserine + NADP(+) = L-aspartate 4-semialdehyde + NADPH + H(+) [RHEA:15761]
Step 5 of 5: threonine synthase (EC 4.2.3.1). Genes: BD749_1055 (A0A2N3V396)
  O-phospho-L-homoserine + H2O = L-threonine + phosphate [RHEA:10840]
